leukotriene biosynthesis in Undaria pinnatifida
Subsystem of phaeogem Undaria pinnatifida, a genome-scale metabolic model of Undaria pinnatifida. It holds 3 reactions and 5 genes.

1. (7E,9E,11Z,14Z)-(5S,6S)-5,6-Epoxyicosa-7,9,11,14-tetraenoate (LEUKOTRIENE-A4-HYDROLASE-RXN)
   leukotriene A4 + H2O → leukotriene B4  (cytosol)
   Genes: (UNPIN0312CG0230 and UNPIN0718CG0080) or (UNPIN0312CG0230)

2. (7E,9E,11Z,14Z)-(5S,6S)-5,6-Epoxyicosa-7,9,11,14- (LEUKOTRIENE-C4-SYNTHASE-RXN)
   leukotriene A4 + glutathione → leukotriene C4  (cytosol)
   Genes: UNPIN0052CG0360

3. LTD4 dipeptidase (RXN66-337)
   leukotriene D4 + H2O → glycine + leukotriene E4  (cytosol)
   Genes: (UNPIN0089CG0230) or (UNPIN0089CG0200) or (UNPIN0089CG0230 and UNPIN0089CG0200)